Oxidative phosphorylation in Ancylostoma caninum

Class: Energy metabolism. Proteins placed by automatic annotation (unreviewed entries).

Member: cytochrome-c oxidase (EC 7.1.1.9). Genes: cox1 (A7KTD0), A7KTE0, A7KTE6, A7KTF3, A7KTF5, A7KTF9, COI (A7LD46), COX1 (C0JW84)
  4 Fe(II)-[cytochrome c] + O2 + 8 H(+)(in) = 4 Fe(III)-[cytochrome c] + 2 H2O + 4 H(+)(out) [RHEA:11436]
Other members. Genes: ANCCAN_23124 (A0A368FFY1), ANCCAN_12509 (A0A368GAX0), ANCCAN_05707 (A0A368GUW6), ANCCAN_05706 (A0A368GUX7), ANCCAN_05758 (A0A368GV14), ANCCAN_05279 (A0A368H066), ANCCAN_03601 (A0A368H532), ANCCAN_02276 (A0A368H7L3)
